Organism: Oryza sativa Kitaake
Source: MapMan bin assignment (PLAZA 5.0)

Genes assigned to this bin (3):
- OsKitaake08g033700
- OsKitaake10g159500
- OsKitaake04g211400

MapMan bin: Lipid metabolism > sphingolipid biosynthesis > sphingoid long-chain base kinase
Identifier: 5.4.8
Parent bin: Lipid metabolism > sphingolipid biosynthesis
